Phosphatidylethanolamine biosynthesis in Pseudomonas savastanoi pv. phaseolicola 1448A

Class: Phospholipid metabolism. Proteins placed by automatic annotation (unreviewed entries).

Sub-pathway: phosphatidylethanolamine from CDP-diacylglycerol
Step 2 of 2: phosphatidylserine decarboxylase (EC 4.1.1.65). Genes: psd (PSPPH_0552, Q48P15)
  a 1,2-diacyl-sn-glycero-3-phospho-L-serine + H(+) = a 1,2-diacyl-sn-glycero-3-phosphoethanolamine + CO2 [RHEA:20828]
